Enterobactin biosynthesis in Acinetobacter larvae

Class: Siderophore biosynthesis. Proteins placed by automatic annotation (unreviewed entries).

Member. Genes: BFG52_02320 (A0A1B2LWJ4)
  apo-[peptidyl-carrier protein] + CoA = holo-[peptidyl-carrier protein] + adenosine 3',5'-bisphosphate + H(+) [RHEA:46228]
  apo-[aryl-carrier protein] + CoA = holo-[aryl-carrier protein] + adenosine 3',5'-bisphosphate + H(+) [RHEA:48404]
